CRISPR-Cas system in Hungatella hathewayi DSM 13479

Genome GCF_025149285.1 (Clostridia); 5 of 46 orthologous groups present.

- Cas3, CRISPR-Cas type I system-associated endonuclease/helicase Cas3 (COG1203): NQ487_RS23150 (WP_006772519.1, 729 aa)
- Cas2, CRISPR/Cas system-associated endoribonuclease Cas2 (COG1343): NQ487_RS23135 (WP_039891224.1, 96 aa)
- Cas4, CRISPR/Cas system-associated exonuclease Cas4, RecB family (COG1468): NQ487_RS23145 (WP_006772517.1, 177 aa)
- Csa3, CRISPR-associated protein Csa3, CARF domain (COG3415): NQ487_RS01800 (WP_259952706.1, 463 aa)
- Cas7, CRISPR-Cas system type I effector complex subunit Cas7,  RAMP superfamily (COG3649): NQ487_RS23155 (WP_039891211.1, 296 aa)
Not found in this genome: Csm5 (COG1332), Cmr4 (COG1336), Csm3 (COG1337), Cas10 (COG1353), Cmr1 (COG1367), Csm2 (COG1421), Csx1 (COG1517), Cas1 (COG1518), Csm4 (COG1567), Cas6 (COG1583), Cmr6 (COG1604), Cas5 (COG1688), Cmr3 (COG1769), Cas7 (COG1857), Cas3 (COG2254), Cmr5 (COG3337), Cas9 (COG3513), Csm6 (COG4006), Cas4 (COG4343), Cas6a (COG5551), Cas10d (COG5930), Cas12a (COG5931), Cas3f (COG5932), Cas5f (COG5933), Cas6e (COG5934), Cas6f (COG5935), Cas7f (COG5936), Cas8a4 (COG5937), Cas8b1 (COG5938), Cas8b2 (COG5939), Cas8b3 (COG5940), Cas8c (COG5941), Cas8e (COG5942), Cas8f (COG5943), Cas8g1 (COG5944), Csb1gr7 (COG5945), Csb5gr5 (COG5946), Csc1gr5 (COG5947), Csc2gr7 (COG5948), Cse2gr11 (COG5949), Csx10gr5 (COG5950)
